MapMan bin: Protein biosynthesis > ribosome biogenesis > small ribosomal subunit (SSU) > SSU proteome > component RPS10
Species: Trifolium pratense
Database: MapMan bin assignment (PLAZA 5.0)
Identifier: 17.1.3.1.11
Parent bin: Protein biosynthesis > ribosome biogenesis > small ribosomal subunit (SSU) > SSU proteome

Genes assigned to this bin (6):
TPR.G12911, TPR.G24825, TPR.G32091, TPR.G39887, TPR.G6702, TPR.G6714
